UMP biosynthesis via salvage pathway in Leeuwenhoekiella nanhaiensis

Class: Pyrimidine metabolism. Proteins placed by automatic annotation (unreviewed entries).

Sub-pathway: UMP from uridine
Step 1 of 1: uridine/cytidine kinase (EC 2.7.1.48). Genes: CJ305_16885 (A0A2G1VMU8)
  uridine + ATP = UMP + ADP + H(+) [RHEA:16825]
  cytidine + ATP = CMP + ADP + H(+) [RHEA:24674]
